A KEGG organism pathway
Organism: Halopiger xanaduensis (Prokaryotes > Archaea > Methanobacteriota > Halopiger)
Derived from the reference map by orthology, which does not show that the pathway is active here.

Genes
  Halxa_0620: translation elongation factor EF-1, subunit alpha [K03231]
  Halxa_1040: protein synthesis factor GTP-binding protein [K03231]
  Halxa_3824: translation elongation factor EF-1, subunit alpha [K03231]
  Halxa_1535: NMD3 family protein [K07562]

The pathway described above: Nucleocytoplasmic transport - Halopiger xanaduensis
KEGG pathway hxa03013
Class: Genetic Information Processing > Translation
